# Protein homeostasis > ubiquitin-proteasome system > N-degron pathways > Pro/N-degron pathway

Organism: Cenchrus purpureus
Source: MapMan bin assignment (PLAZA 5.0)

Protein homeostasis > ubiquitin-proteasome system > N-degron pathways > Pro/N-degron pathway > GID ubiquitination complex (26):
GWHGAORA018209, GWHGAORA027087, GWHGAORA026234, GWHGAORA055189, GWHGAORA054449, GWHGAORA018156, GWHGAORA000234, GWHGAORA055437, GWHGAORA013329, GWHGAORA033478, GWHGAORA041116, GWHGAORA026854, GWHGAORA043293, GWHGAORA039313, GWHGAORA055202, GWHGAORA024015, GWHGAORA054477, GWHGAORA029655, GWHGAORA064506, GWHGAORA056854, GWHGAORA052394, GWHGAORA059421, GWHGAORA041358, GWHGAORA052343, GWHGAORA035686,
GWHGAORA002954

Identifier: 19.2.1.3
Parent bin: Protein homeostasis > ubiquitin-proteasome system > N-degron pathways
Child terms with annotated genes: Protein homeostasis > ubiquitin-proteasome system > N-degron pathways > Pro/N-degron pathway > GID ubiquitination complex (26)
